EIF5A hypusination in Xylona heveae TC161

Class: Protein modification. Proteins placed by automatic annotation (unreviewed entries).

Member: deoxyhypusine monooxygenase (EC 1.14.99.29). Genes: LIA1 (L228DRAFT_246043, A0A165HCA9)
  [eIF5A protein]-deoxyhypusine + AH2 + O2 = [eIF5A protein]-hypusine + A + H2O [RHEA:14101]
